RNA processing > pre-mRNA splicing > U1/U2/U4/U5-associated Sm accessory ribonucleoprotein complex > component Sm-B
Helianthus annuus, MapMan bin assignment (PLAZA 5.0)

Identifier: 16.2.2.1
Parent bin: RNA processing > pre-mRNA splicing > U1/U2/U4/U5-associated Sm accessory ribonucleoprotein complex

Genes assigned to this bin (2):
- HanXRQChr10g0304281
- HanXRQChr08g0218671
